2341084.3 (emmamglass/ProbioticsAndWomensHealth): Tyrosine metabolism
Organism: Mycobacterium attenuatum
32 reactions and 26 genes.
The model file names no subsystems; reactions are grouped by the subsystem or pathway that their identifiers have in BiGG, VMH, KEGG or MetaCyc, so a group may be only a fragment of its pathway.
Gene identifiers with a prefix, such as mkn:MKAN_22275, appear to be sequence matches in KEGG and can belong to other species.

- Homogentisate + O2 → 4-Maleylacetoacetate + H+ in the cytosol. Homogentisate 1,2-dioxygenase (EC 1.13.11.5), encoded by mkn:MKAN_22275.
- 5-Carboxy-2-oxohept-3-enedioate + H+ → 2-Hydroxyhepta-2,4-dienedioate + CO2 in the cytosol. 5-Oxopent-3-ene-1,2,5-tricarboxylate carboxy-lyase (EC 4.1.1.68), encoded by sti:Sthe_2803.
- 2-Oxohept-3-enedioate ⇌ 2-Hydroxyhepta-2,4-dienedioate in the cytosol. rxn02885 (EC 5.3.2.M1, 5.3.3.-), encoded by sti:Sthe_2803.
- Maleylpyruvate ⇌ 3-Fumarylpyruvate in the cytosol. 3-Maleylpyruvate cis-trans-isomerase (EC 5.2.1.2, 5.2.1.4), encoded by psul:AU252_22675.
- 3-Fumarylpyruvate + H2O → Pyruvate + H+ + Fumarate in the cytosol. 3-Fumarylpyruvate Fumarylhydrolase (EC 3.7.1.-, 3.7.1.20, 3.7.1.5), encoded by fal:FRAAL6170.
- L-Adrenaline + S-Adenosyl-L-methionine ⇌ L-Metanephrine + S-Adenosyl-homocysteine + H+ in the cytosol. Adrenaline O-Methyltransferase (EC 2.1.1.6), encoded by mhad:B586_12305.
- S-Adenosyl-L-methionine + Dihydroxymandelic acid ⇌ Vanillylmandelic acid + S-Adenosyl-homocysteine + H+ in the cytosol. S-Adenosyl-L-methionine:catechol O-methyltransferase (EC 2.1.1.6), encoded by mhad:B586_12305.
- Dopamine + S-Adenosyl-L-methionine ⇌ 3-Methoxytyramine + S-Adenosyl-homocysteine + H+ in the cytosol. RXN6666-7 (EC 2.1.1.6), encoded by mhad:B586_12305.
- S-Adenosyl-L-methionine + 3,4-Dihydroxyphenylethyleneglycol ⇌ 3-Methoxy-4-hydroxyphenylethyleneglycol + S-Adenosyl-homocysteine + H+ in the cytosol. S-Adenosyl-L-methionine:catechol O-methyltransferase (EC 2.1.1.6), encoded by mhad:B586_12305.
- S-Adenosyl-L-methionine + Homoprotocatechuate ⇌ Homovanillate + S-Adenosyl-homocysteine + H+ in the cytosol. S-Adenosyl-L-methionine:catechol O-methyltransferase (EC 2.1.1.25, 2.1.1.6), encoded by mhad:B586_12305.
- Arterenol + S-Adenosyl-L-methionine ⇌ L-Normetanephrine + S-Adenosyl-homocysteine + H+ in the cytosol. Noradrenaline O-Methyltransferase (EC 2.1.1.6), encoded by mhad:B586_12305.
- H2O + O2 + L-Normetanephrine → NH3 + H2O2 + 3-Methoxy-4-hydroxyphenylglycolaldehyde in the cytosol. Normetanephrine Oxidase (EC 1.4.3.4), encoded by mkn:MKAN_07765 or mkn:MKAN_03485 or mkn:MKAN_22055.
- 3-Methoxy-4-hydroxyphenylglycolaldehyde + H2O + NADP ⇌ Vanillylmandelic acid + NADPH + 2 H+ in the cytosol. 3-Methoxy-4-hydroxyphenylglycolaldehyde:NADP+ oxidoreductase (EC 1.2.1.5), encoded by rhb:NY08_3164.
- 3-Methoxy-4-hydroxyphenylglycolaldehyde + H2O + NAD ⇌ NADH + 2 H+ + Vanillylmandelic acid in the cytosol. 3-Methoxy-4-hydroxyphenylglycolaldehyde:NAD+ oxidoreductase (EC 1.2.1.3, 1.2.1.5), encoded by rhb:NY08_3164.
- 3-Methoxy-4-hydroxyphenylacetaldehyde + H2O + NAD ⇌ Homovanillate + NADH + 2 H+ in the cytosol. 3-Methoxy-4-hydroxyphenylacetaldehyde:NAD+ oxidoreductase (EC 1.2.1.5), encoded by rhb:NY08_3164.
- H2O + NADP + 3-Methoxy-4-hydroxyphenylacetaldehyde ⇌ NADPH + 2 H+ + Homovanillate in the cytosol. 3-Methoxy-4-hydroxyphenylacetaldehyde:NADP+ oxidoreductase (EC 1.2.1.5), encoded by rhb:NY08_3164.
- H2O + O2 + 3-Methoxytyramine → NH3 + H2O2 + 3-Methoxy-4-hydroxyphenylacetaldehyde in the cytosol. 3-Methoxytyramine:Oxygen Oxidoreductase (Deaminating) (Copper-Containing) (EC 1.4.3.4), encoded by mkn:MKAN_07765 or mkn:MKAN_03485 or mkn:MKAN_22055.
- H2O + O2 + L-Metanephrine → H2O2 + Methanamine + 3-Methoxy-4-hydroxyphenylglycolaldehyde in the cytosol. Metanephrine Oxidase (EC 1.4.3.4), encoded by mkn:MKAN_07765 or mkn:MKAN_03485 or mkn:MKAN_22055.
- 3-Hydroxyphenylacetate + NADH + O2 + H+ → H2O + NAD + Homoprotocatechuate in the cytosol. 3-Hydroxyphenylacetate,NADH:oxygen oxidoreductase (3-hydroxylating) (EC 1.14.13.3, 1.14.14.9), encoded by epe:CI789_23840.
- Protocatechuatealdehyde + H2O + NAD ⇌ Homoprotocatechuate + NADH + 2 H+ in the cytosol. 3,4-Dihydroxyphenylacetaldehyde:NAD+ oxidoreductase (EC 1.2.1.29, 1.2.1.3, 1.2.1.5), encoded by rhb:NY08_3164.
- H2O + NADP + Protocatechuatealdehyde ⇌ NADPH + 2 H+ + Homoprotocatechuate in the cytosol. 3,4-Dihydroxyphenylacetaldehyde:NADP+ oxidoreductase (EC 1.2.1.5), encoded by rhb:NY08_3164.
- L-Dopa + O2 → 4-(L-Alanin-3-yl)-2-hydroxy-cis,cis-muconate 6-semialdehyde + H+ in the cytosol. 3,4-Dihydroxy-L-Phenylalanine:Oxygen 4,5-Oxidoreductase (Recyclizing) (EC 1.13.11.-, 1.13.11.29), encoded by mtv:RVBD_0781.
- H2O + O2 + L-Adrenaline → H2O2 + Methanamine + 3,4-Dihydroxymandelaldehyde in the cytosol. Adrenaline Oxidase (EC 1.4.3.4), encoded by mkn:MKAN_07765 or mkn:MKAN_03485 or mkn:MKAN_22055.
- 3,4-Dihydroxymandelaldehyde + NADH + H+ ⇌ 3,4-Dihydroxyphenylethyleneglycol + NAD in the cytosol. 3,4-Dihydroxyphenylglycolaldehyde Reductase (EC 1.1.1.1), encoded by mkn:MKAN_07995 or bts:Btus_1061 or mmi:MMAR_2782 or mfj:MFLOJ_58300 or mkn:MKAN_03160 or pact:CA264_20025 or lbj:LBJ_2359 or nfa:NFA_35620 or rpb:RPB_1148 or mkn:MKAN_11295 or lil:LA_0325 or mkn:MKAN_00545 or mkn:MKAN_22935 or mdx:BTO20_12475 or mmi:MMAR_0405.
- H2O + NAD + 3,4-Dihydroxymandelaldehyde ⇌ Dihydroxymandelic acid + NADH + 2 H+ in the cytosol. 3,4-Dihydroxyphenylglycolaldehyde Dehydrogenase (EC 1.2.1.3, 1.2.1.5), encoded by rhb:NY08_3164.
- H2O + NADP + 3,4-Dihydroxymandelaldehyde ⇌ NADPH + 2 H+ + Dihydroxymandelic acid in the cytosol. 3,4-Dihydroxymandelaldehyde:NADP+ oxidoreductase (EC 1.2.1.5), encoded by rhb:NY08_3164.
- H2O + O2 + Dopamine → NH3 + H2O2 + Protocatechuatealdehyde in the cytosol. 4-(2-Aminoethyl)-1,2-benzenediol:oxygen (EC 1.4.3.21, 1.4.3.4, 1.4.3.6), encoded by mkn:MKAN_07765 or mkn:MKAN_03485 or mkn:MKAN_22055.
- Tyramine + H2O + O2 → 4-Hydroxyphenylacetaldehyde + NH3 + H2O2 in the cytosol. Tyramine:oxygen oxidoreductase(deaminating)(flavin-containing) (EC 1.4.3.21, 1.4.3.4, 1.4.3.6), encoded by mkn:MKAN_07765 or mkn:MKAN_03485 or mkn:MKAN_22055.
- 4-Hydroxyphenylacetaldehyde + H2O + NADP ⇌ 4-Hydroxyphenylacetate + NADPH + 2 H+ in the cytosol. 4-Hydroxyphenylacetaldehyde:NADP+ oxidoreductase (EC 1.2.1.5), encoded by rhb:NY08_3164.
- H2O + NAD + 4-Hydroxyphenylacetaldehyde ⇌ NADH + 2 H+ + 4-Hydroxyphenylacetate in the cytosol. 4-Hydroxyphenylacetaldehyde:NAD+ oxidoreductase (EC 1.2.1.29, 1.2.1.5, 1.2.1.53), encoded by rhb:NY08_3164.
- NADH + O2 + H+ + 4-Hydroxyphenylacetate → Homoprotocatechuate + H2O + NAD in the cytosol. 4-hydroxyphenylacetate,NADH:oxygen oxidoreductase (3-hydroxylating) (EC 1.14.13.3, 1.14.14.9), encoded by epe:CI789_23840.
- H2O + O2 + Arterenol → NH3 + H2O2 + 3,4-Dihydroxymandelaldehyde in the cytosol. Noradrenaline Oxidase (EC 1.4.3.4), encoded by mkn:MKAN_07765 or mkn:MKAN_03485 or mkn:MKAN_22055.